Menaquinone biosynthesis in Slackia heliotrinireducens DSM 20476

Class: Quinol/quinone metabolism. Proteins placed by automatic annotation (unreviewed entries).

Sub-pathway: menaquinol from 1,4-dihydroxy-2-naphthoate
Step 2 of 2: demethylmenaquinone methyltransferase (EC 2.1.1.163). Genes: menG (Shel_01520, C7N1D3)
  a 2-demethylmenaquinol + S-adenosyl-L-methionine = a menaquinol + S-adenosyl-L-homocysteine + H(+) [RHEA:42640]

Not placed at a step:
Member: 1,4-dihydroxy-2-naphthoyl-CoA synthase (EC 4.1.3.36). Genes: menB (Shel_04140, C7N2V4)
  2-succinylbenzoyl-CoA + H(+) = 1,4-dihydroxy-2-naphthoyl-CoA + H2O [RHEA:26562]
Other members. Genes: Shel_13490 (C7N637)
